Organism: Physcomitrella patens
Source: MossCyc enzyme list, placed on PMN pathways by enzyme name (computationally predicted pathway/genome database)

Steps:
1. campesterol => campest-4-en-3β-ol (EC 5.3.3.1)
   no enzyme is linked to this step in the database
2. campest-4-en-3β-ol + NAD+ => campest-4-en-3-one + NADH + H+ (EC 1.1.1.357)
   no enzyme is linked to this step in the database
3. H+ + campest-4-en-3-one + NADPH => (5α)-campestan-3-one + NADP+ (EC 1.3.1)
   no enzyme is linked to this step in the database
4. (5α)-campestan-3-one + a reduced two electron carrier => campestanol + an oxidized electron carrier (EC 1.1)
   no enzyme is linked to this step in the database
5. H+ + campestanol + dioxygen + NADPH => 6-deoxocathasterone + H2O + NADP+ (EC 1.14.13)
   enzyme: campestanol hydroxylase, encoded by Pp3c18_630
6. 6-deoxocathasterone + dioxygen + a reduced two electron carrier => 6-deoxoteasterone + H2O + an oxidized electron carrier (EC 1.14.99)
   enzyme: 6-deoxocathasterone hydroxylase, encoded by Pp3c2_17920
7. 6-deoxoteasterone + an oxidized electron carrier => 3-dehydro-6-deoxoteasterone + a reduced two electron carrier (EC 1.1)
   no enzyme is linked to this step in the database
8. 3-dehydro-6-deoxoteasterone + a reduced two electron carrier => 6-deoxotyphasterol + an oxidized electron carrier (EC 1.1)
   no enzyme is linked to this step in the database
9. 6-deoxotyphasterol + dioxygen + a reduced [NADPH-hemoprotein reductase] => 6-deoxocastasterone + H2O + an oxidized [NADPH-hemoprotein reductase] (EC 1.14.14)
   enzyme: 6-deoxotyphasterol C-23 hydroxylase, encoded by Pp3c9_7820, Pp3c15_4030
10. 6-deoxocastasterone + dioxygen + NADPH + H+ => 6α-hydroxy-castasterone + H2O + NADP+ (EC 1.14.13)
   no enzyme is linked to this step in the database
11. 6α-hydroxy-castasterone + NADP+ => castasterone + NADPH + H+ (EC 1.1.1)
   no enzyme is linked to this step in the database
12. 6-deoxotyphasterol + dioxygen + NADPH + H+ => 6-hydroxytyphasterol + H2O + NADP+ (EC 1.14.13)
   no enzyme is linked to this step in the database
   follows step 8
13. 6-hydroxytyphasterol + NADP+ => typhasterol + NADPH + H+ (EC 1.1.1)
   no enzyme is linked to this step in the database
14. 3-dehydro-6-deoxoteasterone + dioxygen + NADPH + H+ => 3-dehydro-6-hydroxyteasterone + H2O + NADP+ (EC 1.14.13)
   no enzyme is linked to this step in the database
   follows step 7
15. 3-dehydro-6-hydroxyteasterone + NADP+ => 3-dehydroteasterone + NADPH + H+ (EC 1.1.1)
   no enzyme is linked to this step in the database
16. 6-deoxoteasterone + dioxygen + NADPH + H+ => 6-hydroxyteasterone + H2O + NADP+ (EC 1.14.13)
   no enzyme is linked to this step in the database
   follows step 6
17. 6-hydroxyteasterone + NADP+ => teasterone + NADPH + H+ (EC 1.1.1)
   no enzyme is linked to this step in the database
18. campestanol + dioxygen + a reduced two electron carrier => (6α)-hydroxycampestanol + H2O + an oxidized electron carrier (EC 1.14.99)
   no enzyme is linked to this step in the database
   follows step 4
19. (6α)-hydroxycampestanol + an oxidized electron carrier => 6-oxocampestanol + a reduced two electron carrier
   no enzyme is linked to this step in the database
20. H+ + 6-oxocampestanol + dioxygen + NADPH => cathasterone + H2O + NADP+ (EC 1.14.13)
   enzyme: 6-oxocampestanol hydroxylase, encoded by Pp3c18_630
21. cathasterone + dioxygen + a reduced two electron carrier => teasterone + H2O + an oxidized electron carrier (EC 1.14.99)
   enzyme: cathasterone hydroxylase, encoded by Pp3c2_17920
22. teasterone + an oxidized electron carrier => 3-dehydroteasterone + a reduced two electron carrier
   no enzyme is linked to this step in the database
   follows step 17
23. 3-dehydroteasterone + a reduced two electron carrier => typhasterol + an oxidized electron carrier
   no enzyme is linked to this step in the database
   follows step 15
24. typhasterol + dioxygen + a reduced two electron carrier => castasterone + H2O + an oxidized electron carrier (EC 1.14.99)
   no enzyme is linked to this step in the database
   follows step 13
25. H+ + castasterone + NADPH + dioxygen => brassinolide + NADP+ + H2O (EC 1.14.13)
   no enzyme is linked to this step in the database
   follows step 11

Genes (4): Pp3c18_630, Pp3c2_17920, Pp3c9_7820, Pp3c15_4030

Pathway name: brassinosteroid biosynthesis I

Identifier: PWY-699
Synonyms: brassinosteroid biosynthesis - early and late C-6 oxidation pathways
Pathway class: Brassinosteroid Biosynthesis
Evidence in the reference record: experimental
References: PMID 11746219, 10982435, 11268216, 9865154, 14502988, 17138693

Summary (from the reference record of this pathway):
Brassinosteroids are steroidal hormones that regulate the growth and development of plants. Brassinosteroids are C27, C28 and C29 steroids depending on their C-24 alkyl substituents. More than 50 free, naturally occurring brassinosteroids have been identified in plants, of which brassinolide (BL) is the most biologically active C28, and together with its C28 congeners, is distributed widely in the plant kingdom [PMID 15012241]. The biosynthesis pathway of brassinolide was initially elucidated using cultured Catharanthus roseus cells. Extensive metabolic studies suggested parallel-branched brassinolide pathways, namely the early and late C-6 oxidation pathways [PMID 14502988]. It has proposed that the late C-6 oxidation pathway plays a predominant role in the light, whereas the early C-6 oxidation pathway is dominant in the dark [PMID 10982435]. Recent studies suggest that there is a crosstalk between these parallel pathways, implying that they are not totally autonomous. The operation of an early C-22 oxidation branch of the brassinosteroid biosynthetic pathway has also been demonstrated (see brassinosteroid biosynthesis II) [PMID 12376657]. Thus, brassinosteroid biosynthesis pathways are highly networked. The identification of Arabidopsis mutants defective in enzymes of the various branches of the brassinosteroids biosynthesis pathway has been instrumental in the elucidation of the many steps of the biosynthesis of those compounds. Those mutants often display a dwarf phenotype. Although the current evidence indicates that both the early and late C-6 oxidation pathways are common in the plant kingdom, as seen in plants such as rice, pea and zinnia [PMID 11161013, 12223591, 12445121], it appears that in tomato and tobacco the late C-6 oxidation pathway is predominant as endogenous brassinosteroids of these species comprise only members of this branch [PMID 11551544, 10631252, 9990098]. A putative brassinosteroid receptor has been described: BRI1 [PMID 11268216]. Although many of the genes encoding brassinosteroid biosynthetic enzymes have been cloned using brassinosteroid biosynthetic mutants, with the exception of the enzymes encoded by DWF4 and DET2, few have been expressed and purified.
